Protein biosynthesis > ribosome biogenesis > large ribosomal subunit (LSU) > LSU proteome > component RPP2
Lotus japonicus, MapMan bin assignment (PLAZA 5.0)

Identifier: 17.1.2.1.47
Parent bin: Protein biosynthesis > ribosome biogenesis > large ribosomal subunit (LSU) > LSU proteome

Genes assigned to this bin (5):
Lj1g0012197, Lj2g0010321, Lj2g0006876, Lj5g0022317, Lj3g0018750
